Non-phosphorylated Entner-Doudoroff pathway in Cloacibacterium normanense NRS-1

Genome GCF_003860565.1 (Bacteroidota); 2 of 11 orthologous groups present.

- Gnl, Gluconolactonase (COG3386; EC 3.1.1.17): EB819_RS05610 (WP_069799333.1, 299 aa)
- Gad, Gluconate dehydratase (COG4948; EC 4.2.1.39): EB819_RS07950 (WP_069797758.1, 354 aa)
Not found in this genome: Gdh (COG1063), Gld (COG2303), GntK (COG3265), GntF (COG1070), CutA (COG1529), CutB (COG1319), CutC (COG2080), GckA (COG2379), GarK (COG1929)
